Hormone signaling - Trematomus bernacchii (emerald rockcod)
KEGG pathway tben04081
Organism: Trematomus bernacchii (emerald rockcod) (Eukaryotes > Animals > Fishes > other Teleostei)
Projected from a reference pathway through KEGG orthologs, so not all of it need apply to this organism.
Class: Environmental Information Processing > Signaling molecules and interaction

Interactions and regulation (reference wiring, genes placed by orthology):
  Key: -> activation, -| inhibition, => induced expression, =| repressed expression, --- binding, -+- dissociation, ..> indirect effect, -/- lost interaction, ... state change.
  trh -> trhrb
  trhrb -> gna11b group (gna11b, gna14a, gnb1b, gnb2, gnb3b, gnb3a, gnb5a, gng3, gng7, gng8, gng10, gng12a, gng12b, gng13a, gng13b, gngt1, gngt2b, 117472621 [GNAQ], 117478802 [GNAQ], 117495380 [GNAQ], 117495663 [GNA15], 117494049 [GNB1], 117495590 [GNB4], 117471234 [GNB5], 117481386 [GNG2], 117499440 [GNG4], si:dkey-204f11.64, si:ch211-286b5.5, 117488289 [GNG5], 117495549 [GNG5], 117493330 [GNG12])
  gna11b group -> plcb2 group (plcb2, plcb3, plcb1l, 117487187 [PLCB], 117498340 [PLCB])
  nppa -> 117476208 [NPR1]/117496429 [NPR1]; npr3
  117476208 [NPR1]/117496429 [NPR1] -> 3',5'-Cyclic GMP
  3',5'-Cyclic GMP -> prkg1b group (prkg1b, prkg2, prkg3, 117499874 [PRKG1], 117492035 [PRKG2])
  npr3 -> gnai1 group (gnai1, gnai3, gnao1b, gnb1b, gnb2, gnb3b, gnb3a, gnb5a, gng3, gng7, gng8, gng10, gng12a, gng12b, gng13a, gng13b, gngt1, gngt2b, 117489391 [GNAI], 117489654 [GNAI], 117491342 [GNAI], 117491206 [GNAO], 117491368 [GNAO], 117494049 [GNB1], 117495590 [GNB4], 117471234 [GNB5], 117481386 [GNG2], 117499440 [GNG4], si:dkey-204f11.64, si:ch211-286b5.5, 117488289 [GNG5], 117495549 [GNG5], 117493330 [GNG12])
  gnai1 group -| adcy1a group (adcy1a, adcy2b, adcy2a, adcy3a, adcy5, adcy7, adcy8, adcy9a, 117489047 [ADCY1], 117493182 [ADCY3], 117479566 [ADCY6], 117494413 [ADCY6], si:dkey-206f10.1, 117492576 [ADCY9])
  adcy1a group -> 3',5'-Cyclic AMP
  3',5'-Cyclic AMP -> prkacbb group (prkacbb, prkacaa, prkacba, 117474614 [PKA])
  Urodilatin -> npr3; 117476208 [NPR1]/117496429 [NPR1]
  ghrh -> ghrhrl
  ghrhrl -> gnas group (gnas, gnb1b, gnb2, gnb3b, gnb3a, gnb5a, gng3, gng7, gng8, gng10, gng12a, gng12b, gng13a, gng13b, gngt1, gngt2b, 117489420 [GNAS], 117494049 [GNB1], 117495590 [GNB4], 117471234 [GNB5], 117481386 [GNG2], 117499440 [GNG4], si:dkey-204f11.64, si:ch211-286b5.5, 117488289 [GNG5], 117495549 [GNG5], 117493330 [GNG12])
  gnas group -> adcy1a group
  sst5/sst1.1/sst1.2 -> sstr1b/sstr3a/sst3b
  sstr1b/sstr3a/sst3b -> gnai1 group
  gnrh2/gnrh3 -> 117472222 [GNRHR]/117479187 [GNRHR]
  117472222 [GNRHR]/117479187 [GNRHR] -> gna11b group; gnas group
  crhb group (crhb, ucn1, ucn3l, 117475766 [CRH], 117475489 [UCN2_3]) -> crhr2/117473824 [CRHR1]
  crhr2/117473824 [CRHR1] -> gna11b group; gnai1 group; gnas group
  nppal/nppcl/nppc -> 117479053 [NPR2]/117480799 [NPR2]/117495181 [NPR2]; npr3
  117479053 [NPR2]/117480799 [NPR2]/117495181 [NPR2] -> 3',5'-Cyclic GMP
  L-Noradrenaline/L-Adrenaline -> adra1aa/adra1ab/adra1d; adra2a group (adra2a, adra2b, adra2db, adra2c, 117499879 [ADRA2A], 117482627 [ADRA2B], 117471702 [ADRA2C], 117488161 [ADRA2C]); adrb1 group (adrb1, adrb2a, adrb3a, 117490789 [ADRB2])
  adrb1 group -> gnas group; gnai1 group
  adra2a group -> gnai1 group
  adra1aa/adra1ab/adra1d -> gna11b group
  hcrt -> hcrtr2
  hcrtr2 -> gna11b group; gnas group
  prlh2/prlh -> prlh2r group (prlh2r, prlhr2a, si:dkey-202l22.3, 117476640 [PRLHR])
  prlh2r group -> gna11b group; gnai1 group
  agt -> agtr1b; 117475105 [AGTR2]
  117475105 [AGTR2] -> gnai1 group
  gnai1 group -> nos1
  agtr1b -> gna11b group
  hamp/117480496 [HAMP] -| slc40a1/si:ch211-254p10.2
  Dopamine -> drd5a/117474543 [DRD1]/117475175 [DRD1]; drd2l group (drd2l, drd2a, drd3, drd4b, 117493955 [DRD3], 117470765 [DRD4]); the complex of 117474543 [DRD1]/117475175 [DRD1] + drd2l/drd2a
  drd2l group -> gnai1 group
  drd5a/117474543 [DRD1]/117475175 [DRD1] -> gnas group
  117474543 [DRD1]/117475175 [DRD1] -> gna11b group
  117474543 [DRD1]/117475175 [DRD1] --- drd2l/drd2a
  pmchl/pmch -> mchr1b/mchr1a/mchr2b
  mchr1b/mchr1a/mchr2b -> gna11b group; gnai1 group
  117472879 [OXT] -> oxtra/117489357 [OXTR]
  oxtra/117489357 [OXTR] -> gna11b group
  avp -> avpr1aa/117497346 [AVPR1A]; avpr2b.1 group (avpr2b.1, avpr2l, avpr2aa, 117483470 [AVPR2], 117489709 [AVPR2])
  avpr2b.1 group -> gna11b group
  avpr1aa/117497346 [AVPR1A] -> gnas group
  igf1/igf2b/117494701 [IGF1] -> igf1ra/117497008 [IGF1R]
  igf1ra/117497008 [IGF1R] -> irs2b group (irs2b, irs4b, si:ch73-335l21.1, si:ch211-284e13.4, 117498969 [IRS2])
  irs2b group -> pik3cb group (pik3cb, pik3cd, pik3ca, pik3r1, pik3r2, 117475878 [PIK3CA_B_D], 117488737 [PIK3CA_B_D], 117472990 [PIK3R1_2_3], 117488414 [PIK3R1_2_3], 117495470 [PIK3R1_2_3], 117496245 [PIK3R1_2_3])
  insb/117469588 [INS] -> insrb/insra
  insrb/insra -> irs2b group
  gcgb/117498951 [GCG] -> gcgrb/gcgra/117473536 [GCGR]
  gcgrb/gcgra/117473536 [GCGR] -> gnas group; gna11b group
  pdyn -> oprd1a group (oprd1a, oprd1b, oprk1, oprm1, oprl1, 117496871 [OPRK1])
  oprd1a group -> gna11b group; gnai1 group
  cga/117471673 [TSHB] -> tshr/117478906 [TSHR]
  tshr/117478906 [TSHR] -> gnas group; gna11b group
  gh1/smtla -> ghra/ghrb/117486801 [GHR]
  ghra/ghrb/117486801 [GHR] -> jak2b/jak2a
  jak2b/jak2a -> stat5a/117473486 [STAT5B]
  beta-Endorphin -> oprd1a group
  117483198 [IAPP] -> calcr/ramp2/117483895 [RAMP3]
  calcr/ramp2/117483895 [RAMP3] -> gnas group
  epoa -> epor
  epor -> jak2b/jak2a
  ghrl -> ghsra
  ghsra -> gnas group; gna11b group
  cga -> fshr
  fshr -> gnas group
  3',5'-Cyclic AMP -> rapgef3/rapgef4/117488461 [RAPGEF4]
  lhb/cga/117496745 [LHB] -> lhcgr
  lhcgr -> gnas group; gna11b group
  alpha-Melanotropin/beta-Melanotropin/gamma-Melanotropin -> mc1r/mc2r/mc4r
  mc1r/mc2r/mc4r -> gnas group; gnai1 group; gna11b group
  Corticotropin -> mc1r/mc2r/mc4r
  gucy2c -> 3',5'-Cyclic GMP
  cckbrb/cckar/si:dkey-1h24.2 -> gna11b group; gna12a group (gna12a, gna13b, gnb1b, gnb2, gnb3b, gnb3a, gnb5a, gng3, gng7, gng8, gng10, gng12a, gng12b, gng13a, gng13b, gngt1, gngt2b, 117473605 [GNA13], 117494049 [GNB1], 117495590 [GNB4], 117471234 [GNB5], 117481386 [GNG2], 117499440 [GNG4], si:dkey-204f11.64, si:ch211-286b5.5, 117488289 [GNG5], 117495549 [GNG5], 117493330 [GNG12])
  gna12a group -> rhoab group (rhoab, 117483687 [RHOA], 117490008 [RHOA], 117494089 [RHOA], 117494090 [RHOA])
  prl2/prl/117494943 [PRL] -> prlra
  prlra -> jak2b/jak2a
  jak2b/jak2a -> stat3/stat5a/117473486 [STAT5B]
  Triiodothyronine -> thrab/thrb/117487094 [THRA]
  vip -> ghrhr2 group (ghrhr2, ghrhra, ghrhrb, vipr1b, 117489056 [VIPR1])
  ghrhr2 group -> gnas group; gnai1 group; gna11b group
  calca/117497307 [CALC] -> calcr
  calcr -> gnas group; gnai1 group; gna11b group
  Triiodothyronine -> itgav/itgb3b/itgb3a
  itgav/itgb3b/itgb3a -> plcb2 group; src/117489901 [SRC]
  Thyroxine -> itgav/itgb3b/itgb3a
  Calcitonin gene-related peptide 1/Calcitonin gene-related peptide 2 -> calcr
  Estradiol-17beta -> esr1 group (esr1, esr2a, 117486831 [ESR1], 117478581 [ESR2]); gper1/117474077 [GPER1]
  gper1/117474077 [GPER1] -> gnas group
  esr1 group -> src/117489901 [SRC]
  src/117489901 [SRC] -> pik3cb group
  smad1/smad5/smad9 -> smad4a group (smad4a, 117470654 [SMAD4], 117472912 [SMAD4], si:dkey-222b8.1)
  117489223 [PTHLH] -> pth3r/pth1r
  pth3r/pth1r -> gna11b group; gnas group
  117485089 [LEP] -> lepr
  lepr -> jak2b/jak2a
  thpo -> mpl
  mpl -> jak2b/jak2a
  adipor2/adipor1a -> appl1
  appl1 -> stk11

Genes:
  pik3cb (117470004): phosphatidylinositol 4,5-bisphosphate 3-kinase catalytic subunit beta isoform [K00922; EC 2.7.1.153]
  117475878: LOW QUALITY PROTEIN: phosphatidylinositol 4,5-bisphosphate 3-kinase catalytic subunit alpha isoform-like [K00922; EC 2.7.1.153]
  117488737: LOW QUALITY PROTEIN: phosphatidylinositol 4,5-bisphosphate 3-kinase catalytic subunit alpha isoform-like [K00922; EC 2.7.1.153]
  pik3cd (117494257): phosphatidylinositol 4,5-bisphosphate 3-kinase catalytic subunit delta isoform isoform X1 [K00922; EC 2.7.1.153]
  pik3ca (117495884): phosphatidylinositol 4,5-bisphosphate 3-kinase catalytic subunit alpha isoform [K00922; EC 2.7.1.153]
  dio1 (117495411): type I iodothyronine deiodinase [K01562; EC 1.21.99.4]
  117472990: phosphatidylinositol 3-kinase regulatory subunit alpha-like [K02649]
  pik3r1 (117476544): phosphatidylinositol 3-kinase regulatory subunit alpha isoform X1 [K02649]
  117488414: phosphatidylinositol 3-kinase regulatory subunit gamma-like [K02649]
  pik3r2 (117488755): phosphatidylinositol 3-kinase regulatory subunit beta [K02649]
  117495470: LOW QUALITY PROTEIN: phosphatidylinositol 3-kinase regulatory subunit gamma-like [K02649]
  117496245: phosphatidylinositol 3-kinase regulatory subunit gamma-like isoform X1 [K02649]
  adra1aa (117473069): adrenergic receptor alpha-1A [K04135]
  adra1ab (117478977): adrenergic receptor alpha-1A [K04135]
  adra1d (117474724): adrenergic receptor alpha-1D [K04137]
  adra2a (117474693): adrenergic receptor alpha-2A [K04138]
  117499879: adrenergic receptor alpha-2A [K04138]
  adra2b (117473019): adrenergic receptor alpha-2B [K04139]
  117482627: adrenergic receptor alpha-2B [K04139]
  adra2db (117470865): adrenergic receptor alpha-2C [K04140]
  117471702: adrenergic receptor alpha-2C [K04140]
  adra2c (117482735): adrenergic receptor alpha-2C [K04140]
  117488161: adrenergic receptor alpha-2C [K04140]
  adrb1 (117473441): adrenergic receptor beta-1 [K04141]
  adrb2a (117475168): adrenergic receptor beta-2 [K04142]
  117490789: adrenergic receptor beta-2 [K04142]
  adrb3a (117496885): adrenergic receptor beta-3 [K04143]
  117474543: D(1) dopamine receptor-like [K04144]
  117475175: D(1) dopamine receptor-like [K04144]
  drd2l (117468506): dopamine receptor D2 [K04145]
  drd2a (117470387): dopamine receptor D2 [K04145]
  117493955: dopamine receptor D3 [K04146]
  drd3 (117498753): dopamine receptor D3 [K04146]
  117470765: dopamine receptor D4 [K04147]
  drd4b (117471709): dopamine receptor D4 [K04147]
  agtr1b (117497531): type-1 angiotensin II receptor A [K04166]
  117475105: angiotensin II receptor type 2 [K04167]
  cckbrb (117480983): cholecystokinin A receptor [K04194]
  cckar (117488090): cholecystokinin A receptor [K04194]
  si:dkey-1h24.2 (117498978): cholecystokinin A receptor [K04194]
  mc1r (117471367): melanocortin 1 receptor [K04199]
  mc2r (117497406): melanocortin 2 receptor [K04200]
  mc4r (117496910): melanocortin 4 receptor [K04202]
  oprd1a (117478136): delta-type opioid receptor [K04213]
  oprd1b (117480389): delta-type opioid receptor [K04213]
  oprk1 (117482534): kappa-type opioid receptor [K04214]
  117496871: kappa-type opioid receptor [K04214]
  oprm1 (117499447): mu-type opioid receptor [K04215]
  oprl1 (117483567): nociceptin receptor [K04216]
  sstr1b (117497601): somatostatin receptor 1 [K04217]
  sstr3a (117493047): somatostatin receptor 3 [K04219]
  sst3b (117496538): somatostatin receptor 3 [K04219]
  117497346: arginine vasopressin receptor 1A [K04226]
  avpr1aa (117497431): arginine vasopressin receptor 1A [K04226]
  avpr2b.1 (117475594): arginine vasopressin receptor 2 [K04228]
  avpr2l (117483102): arginine vasopressin receptor 2 [K04228]
  117483470: arginine vasopressin receptor 2 [K04228]
  117489709: arginine vasopressin receptor 2 [K04228]
  avpr2aa (117494386): arginine vasopressin receptor 2 [K04228]
  117489357: oxytocin receptor [K04229]
  oxtra (117489398): oxytocin receptor [K04229]
  hcrtr2 (117499506): hypocretin (orexin) receptor 2 [K04239]
  117474077: G-protein coupled estrogen receptor 1 [K04246]
  gper1 (117493625): G-protein coupled estrogen receptor 1 [K04246]
  fshr (117473760): follicle stimulating hormone receptor [K04247]
  lhcgr (117499765): lutropin-choriogonadotropic hormone receptor [K04248]
  117478906: thyrotropin receptor [K04249]
  tshr (117498439): thyrotropin receptor [K04249]
  117472222: gonadotropin-releasing hormone II receptor-like [K04280]
  117479187: gonadotropin-releasing hormone II receptor-like [K04280]
  trhrb (117478182): thyrotropin-releasing hormone receptor b [K04282]
  ghsra (117493860): growth hormone secretagogue receptor [K04284]
  si:dkey-202l22.3 (117470518): prolactin releasing hormone receptor [K04314]
  117476640: prolactin releasing hormone receptor [K04314]
  prlh2r (117478083): prolactin releasing hormone receptor [K04314]
  prlhr2a (117496908): prolactin releasing hormone receptor [K04314]
  mchr1b (117480028): melanin-concentrating hormone receptor 1 [K04320]
  mchr1a (117482347): melanin-concentrating hormone receptor 1 [K04320]
  117474614: cAMP-dependent protein kinase catalytic subunit alpha [K04345; EC 2.7.11.11]
  prkacbb (117488687): protein kinase, cAMP-dependent, catalytic, beta b [K04345; EC 2.7.11.11]
  prkacaa (117493415): protein kinase, cAMP-dependent, catalytic, alpha, genome duplicate a isoform X1 [K04345; EC 2.7.11.11]
  prkacba (117495553): protein kinase, cAMP-dependent, catalytic, beta a isoform X1 [K04345; EC 2.7.11.11]
  gna12a (117481651): guanine nucleotide-binding protein subunit alpha-12a [K04346]
  gng12a (117488900): guanine nucleotide-binding protein G(I)/G(S)/G(O) subunit gamma-12a [K04347]
  gng12b (117490930): guanine nucleotide-binding protein G(I)/G(S)/G(O) subunit gamma-12 [K04347]
  117493330: guanine nucleotide-binding protein G(I)/G(S)/G(O) subunit gamma-7-like [K04347]
  rapgef4 (117480967): rap guanine nucleotide exchange factor 4 [K04351]
  117488461: rap guanine nucleotide exchange factor 4-like [K04351]
  jak2b (117472931): tyrosine-protein kinase JAK2 [K04447; EC 2.7.10.2]
  jak2a (117476392): tyrosine-protein kinase JAK2a isoform X1 [K04447; EC 2.7.10.2]
  117470654: mothers against decapentaplegic homolog 4 [K04501]
  117472912: mothers against decapentaplegic homolog 4 [K04501]
  smad4a (117476375): mothers against decapentaplegic homolog 4a [K04501]
  si:dkey-222b8.1 (117479211): mothers against decapentaplegic homolog 4 isoform X1 [K04501]
  117483687: rho-related GTP-binding protein RhoA-C [K04513]
  117490008: rho-related GTP-binding protein RhoA-B [K04513]
  117494089: rho-related GTP-binding protein RhoA-C-like [K04513]
  117494090: rho-related GTP-binding protein RhoA-D [K04513]
  rhoab (117494127): rho-related GTP-binding protein RhoA-B [K04513]
  117469588: insulin [K04526]
  insb (117475232): preproinsulin b [K04526]
  insrb (117497754): insulin receptor b [K04527; EC 2.7.10.1]
  insra (117500262): insulin receptor a [K04527; EC 2.7.10.1]
  gnao1b (117471194): guanine nucleotide binding protein (G protein), alpha activating activity polypeptide O, b [K04534]
  117491206: guanine nucleotide-binding protein G(o) subunit alpha isoform X1 [K04534]
  117491368: guanine nucleotide-binding protein G(o) subunit alpha-like [K04534]
  gnb1b (117489504): guanine nucleotide binding protein (G protein), beta polypeptide 1b [K04536]
  117494049: guanine nucleotide-binding protein G(I)/G(S)/G(T) subunit beta-1 [K04536]
  gnb2 (117490421): guanine nucleotide-binding protein G(I)/G(S)/G(T) subunit beta-2 [K04537]
  117495590: guanine nucleotide-binding protein subunit beta-4 [K04538]
  117471234: guanine nucleotide-binding protein subunit beta-5b-like [K04539]
  gnb5a (117491921): guanine nucleotide-binding protein subunit beta-5a [K04539]
  gng3 (117468680): guanine nucleotide-binding protein G(I)/G(S)/G(O) subunit gamma-3 [K04540]
  117499440: guanine nucleotide-binding protein G(I)/G(S)/G(O) subunit gamma-4 [K04541]
  si:dkey-204f11.64 (117469277): guanine nucleotide-binding protein G(I)/G(S)/G(O) subunit gamma-5 [K04542]
  si:ch211-286b5.5 (117474749): guanine nucleotide-binding protein G(I)/G(S)/G(O) subunit gamma-10 [K04542]
  117488289: guanine nucleotide-binding protein G(I)/G(S)/G(O) subunit gamma-5-like [K04542]
  117495549: guanine nucleotide-binding protein G(I)/G(S)/G(O) subunit gamma-5 [K04542]
  gng7 (117481387): guanine nucleotide-binding protein G(I)/G(S)/G(O) subunit gamma-7 [K04543]
  gng8 (117490527): guanine nucleotide-binding protein G(I)/G(S)/G(O) subunit gamma-8 [K04544]
  gng10 (117478955): guanine nucleotide-binding protein G(I)/G(S)/G(O) subunit gamma-10 [K04545]
  gng13a (117481662): guanine nucleotide-binding protein G(I)/G(S)/G(O) subunit gamma-13 [K04547]
  gng13b (117492018): guanine nucleotide-binding protein G(I)/G(S)/G(O) subunit gamma-13 [K04547]
  gngt1 (117478445): guanine nucleotide-binding protein G(T) subunit gamma-T1 [K04548]
  gngt2b (117473771): guanine nucleotide-binding protein G(I)/G(S)/G(O) subunit gamma-T2 [K04549]
  calcr (117477584): calcitonin receptor [K04576]
  117473824: corticotropin releasing hormone receptor 1 [K04578]
  crhr2 (117488851): corticotropin releasing hormone receptor 2 [K04579]
  117473536: glucagon receptor [K04583]
  gcgrb (117474686): glucagon receptor [K04583]
  gcgra (117493258): glucagon receptor [K04583]
  ghrhrl (117496161): growth hormone releasing hormone receptor [K04584]
  pth3r (117474131): parathyroid hormone receptor 1 [K04585]
  pth1r (117488556): parathyroid hormone receptor 1 [K04585]
  ghrhr2 (117474114): vasoactive intestinal peptide receptor 1 [K04589]
  ghrhra (117488550): vasoactive intestinal peptide receptor 1 [K04589]
  117489056: vasoactive intestinal peptide receptor 1 [K04589]
  ghrhrb (117495766): vasoactive intestinal peptide receptor 1 [K04589]
  vipr1b (117496532): vasoactive intestinal peptide receptor 1 [K04589]
  gnai1 (117484924): guanine nucleotide-binding protein G(i) subunit alpha-1 [K04630]
  117489391: guanine nucleotide-binding protein G(i) subunit alpha-2 [K04630]
  117489654: guanine nucleotide-binding protein G(i) subunit alpha-2-like [K04630]
  117491342: guanine nucleotide-binding protein G(i) subunit alpha-1 [K04630]
  gnai3 (117494123): guanine nucleotide-binding protein G(i) subunit alpha [K04630]
  117489420: guanine nucleotide-binding protein G(s) subunit alpha-like [K04632]
  gnas (117494439): guanine nucleotide-binding protein G(s) subunit alpha [K04632]
  117472621: guanine nucleotide-binding protein G(q) subunit alpha [K04634]
  gna11b (117478023): guanine nucleotide-binding protein subunit alpha-11b isoform X1 [K04634]
  117478802: guanine nucleotide-binding protein G(q) subunit alpha-like [K04634]
  117495380: guanine nucleotide-binding protein subunit alpha-11 isoform X1 [K04634]
  gna14a (117473238): guanine nucleotide-binding protein subunit alpha-14 [K04636]
  117495663: guanine nucleotide-binding protein subunit alpha-15 [K04637]
  gna13b (117469241): guanine nucleotide-binding protein subunit alpha-13b [K04639]
  117473605: guanine nucleotide-binding protein subunit alpha-13-like [K04639]
  amh (117495257): muellerian-inhibiting factor [K04665]
  117487208: bone morphogenetic protein receptor type-1A-like isoform X1 [K04673; EC 2.7.11.30]
  117485984: activin receptor type-1-like isoform X1 [K04675; EC 2.7.11.30]
  acvr1l (117493207): LOW QUALITY PROTEIN: activin receptor type-1 [K04675; EC 2.7.11.30]
  smad1 (117482390): mothers against decapentaplegic homolog 1 [K04676]
  stat3 (117493484): signal transducer and activator of transcription 3 [K04692]
  mchr2b (117475277): melanin-concentrating hormone receptor 2 [K05054]
  lepr (117496163): leptin receptor [K05062]
  epor (117479906): erythropoietin receptor [K05079]
  ghra (117472922): growth hormone receptor [K05080]
  ghrb (117478902): growth hormone receptor [K05080]
  117486801: growth hormone receptor [K05080]
  prlra (117476491): prolactin receptor [K05081]
  mpl (117495255): thrombopoietin receptor [K05082]
  igf1ra (117491654): insulin-like growth factor 1a receptor [K05087; EC 2.7.10.1]
  117497008: insulin-like growth factor 1 receptor isoform X1 [K05087; EC 2.7.10.1]
  117492085: pro-opiomelanocortin-like [K05228]
  pmchl (117478979): pro-melanin-concentrating hormone [K05229]
  pmch (117484838): pro-melanin-concentrating hormone [K05229]
  sst5 (117488169): somatostatin [K05237]
  sst1.1 (117495052): somatostatin [K05237]
  sst1.2 (117495053): somatostatin [K05237]
  avp (117472443): arginine vasopressin [K05242]
  117472879: oxytocin-neurophysin 1 [K05243]
  hcrt (117493236): hypocretin (orexin) neuropeptide [K05246]
  117471673: gonadotropin subunit beta-1-like [K05251]
  gnrh2 (117475563): gonadotropin-releasing hormone [K05252]
  gnrh3 (117499821): gonadotropin-releasing hormone [K05252]
  trh (117479548): thyrotropin-releasing hormone [K05253]
  ghrl (117489657): ghrelin [K05254]
  crhb (117468629): corticotropin-releasing hormone [K05256]
  117475766: corticotropin-releasing hormone [K05256]
  117475489: urocortin 2/3 [K05257]
  ucn3l (117485090): urocortin 2/3 [K05257]
  gcgb (117485778): glucagon [K05259]
  117498951: glucagon [K05259]
  ghrh (117475518): growth hormone-releasing hormone [K05260]
  vip (117499816): vasoactive intestinal peptide [K05264]
  mlnr (117468911): motilin receptor [K05266]
  117479113: motilin receptor [K05266]
  prlh2 (117484154): prolactin-releasing peptide [K05269]
  prlh (117485842): prolactin-releasing peptide [K05269]
  117485089: leptin [K05424]
  epoa (117487946): erythropoietin [K05437]
  gh1 (117469146): growth hormone [K05438]
  smtla (117470206): growth hormone [K05438]
  prl2 (117483320): prolactin [K05439]
  prl (117493927): prolactin [K05439]
  117494943: prolactin [K05439]
  igf1 (117485067): insulin-like growth factor I isoform X1 [K05459]
  117494701: insulin-like growth factor 1 [K05459]
  thrab (117473492): thyroid hormone receptor alpha [K05547]
  117487094: thyroid hormone receptor alpha [K05547]
  src (117483562): proto-oncogene tyrosine-protein kinase Src [K05704; EC 2.7.10.2]
  117489901: proto-oncogene tyrosine-protein kinase Src-like isoform X1 [K05704; EC 2.7.10.2]
  drd5a (117475601): D(1B) dopamine receptor [K05840]
  plcb2 (117478554): 1-phosphatidylinositol 4,5-bisphosphate phosphodiesterase beta-2 isoform X1 [K05858; EC 3.1.4.11]
  117487187: 1-phosphatidylinositol 4,5-bisphosphate phosphodiesterase beta-1-like [K05858; EC 3.1.4.11]
  plcb3 (117487814): 1-phosphatidylinositol 4,5-bisphosphate phosphodiesterase beta-3 isoform X1 [K05858; EC 3.1.4.11]
  117498340: 1-phosphatidylinositol 4,5-bisphosphate phosphodiesterase beta-4-like isoform X1 [K05858; EC 3.1.4.11]
  plcb1l (117498362): 1-phosphatidylinositol 4,5-bisphosphate phosphodiesterase beta-1 isoform X1 [K05858; EC 3.1.4.11]
  itgav (117498264): LOW QUALITY PROTEIN: integrin alpha-V [K06487]
  itgb3b (117473304): integrin beta-3b isoform X1 [K06493]
  itgb3a (117492701): integrin beta-3a [K06493]
  thpo (117488960): thrombopoietin [K06854]
  irs2b (117481438): insulin receptor substrate 2 [K07187]
  irs4b (117497935): insulin receptor substrate 2 [K07187]
  117498969: insulin receptor substrate 2 [K07187]
  adipor2 (117484843): adiponectin receptor [K07297]
  adipor1a (117489848): adiponectin receptor [K07297]
  stk11 (117488743): serine/threonine-protein kinase STK11 isoform X1 [K07298; EC 2.7.11.1]
  prkg1b (117469449): cGMP-dependent protein kinase 1 isoform X1 [K07376; EC 2.7.11.12]
  117499874: cGMP-dependent protein kinase 1 isoform X1 [K07376; EC 2.7.11.12]
  gnb3b (117478244): guanine nucleotide-binding protein G(I)/G(S)/G(T) subunit beta-3b [K07825]
  gnb3a (117494788): guanine nucleotide-binding protein G(I)/G(S)/G(T) subunit beta-3a [K07825]
  117481386: guanine nucleotide-binding protein G(I)/G(S)/G(O) subunit gamma-2 [K07826]
  rapgef3 (117484371): Rap guanine nucleotide exchange factor 3 [K08014]
  117483198: islet amyloid polypeptide [K08039]
  117489047: adenylate cyclase type 1-like isoform X1 [K08041; EC 4.6.1.1]
  adcy1a (117495927): adenylate cyclase type 1 isoform X1 [K08041; EC 4.6.1.1]
  adcy2b (117478365): adenylate cyclase type 2b isoform X1 [K08042; EC 4.6.1.1]
  adcy2a (117480716): adenylate cyclase type 2 isoform X1 [K08042; EC 4.6.1.1]
  adcy3a (117470747): adenylate cyclase type 3 [K08043; EC 4.6.1.1]
  117493182: adenylate cyclase type 3-like [K08043; EC 4.6.1.1]
  adcy5 (117495159): LOW QUALITY PROTEIN: adenylate cyclase type 5 [K08045; EC 4.6.1.1]
  117479566: adenylate cyclase type 6-like [K08046; EC 4.6.1.1]
  117494413: adenylate cyclase type 6-like [K08046; EC 4.6.1.1]
  adcy7 (117496670): adenylate cyclase type 7 isoform X1 [K08047; EC 4.6.1.1]
  adcy8 (117487284): LOW QUALITY PROTEIN: adenylate cyclase type 8 [K08048; EC 4.6.1.1]
  si:dkey-206f10.1 (117493083): adenylate cyclase type 8 [K08048; EC 4.6.1.1]
  adcy9a (117474577): adenylate cyclase type 9 [K08049; EC 4.6.1.1]
  117492576: adenylate cyclase type 9-like isoform X1 [K08049; EC 4.6.1.1]
  slc16a10 (117498431): MFS transporter, MCT family, solute carrier family 16 (monocarboxylic acid transporters), member 10 [K08187]
  slc16a2 (117487987): MFS transporter, MCT family, solute carrier family 16 (monocarboxylic acid transporters), member 2 [K08231]
  thrb (117482903): thyroid hormone receptor beta [K08362]
  ramp2 (117493374): receptor activity modifying protein 2 [K08448]
  117483895: receptor activity modifying protein 3 [K08449]
  lhb (117491179): lutropin subunit beta [K08521]
  117496745: lutropin subunit beta [K08521]
  cga (117497981): glycoprotein hormones alpha chain [K08522]
  117486831: estrogen receptor alpha [K08550]
  esr1 (117492515): estrogen receptor alpha [K08550]
  117478581: estrogen receptor beta [K08551]
  esr2a (117487027): estrogen receptor beta [K08551]
  appl1 (117497905): DCC-interacting protein 13-alpha [K08733]
  117494923: solute carrier organic anion transporter family member 1C1-like isoform X1 [K08747]
  agt (117499512): angiotensinogen [K09821]
  117473486: signal transducer and activator of transcription 5B [K11224]
  stat5a (117493483): signal transducer and activator of transcription 5B [K11224]
  gucy2c (117492167): heat-stable enterotoxin receptor [K12320; EC 4.6.1.2]
  117476208: zinc transporter ZIP1-like [K12323; EC 4.6.1.2]
  117496429: atrial natriuretic peptide receptor 1-like [K12323; EC 4.6.1.2]
  117479053: atrial natriuretic peptide receptor 2 isoform X1 [K12324; EC 4.6.1.2]
  117480799: LOW QUALITY PROTEIN: atrial natriuretic peptide receptor 2-like [K12324; EC 4.6.1.2]
  117495181: atrial natriuretic peptide receptor 2-like [K12324; EC 4.6.1.2]
  npr3 (117472862): atrial natriuretic peptide clearance receptor [K12325]
  calca (117471742): calcitonin [K12332]
  117497307: calcitonin [K12332]
  nppa (117481472): natriuretic peptide A [K12334]
  nppal (117481503): natriuretic peptide C [K12336]
  nppcl (117494751): natriuretic peptide C [K12336]
  nppc (117496042): natriuretic peptide C [K12336]
  nos1 (117472383): nitric oxide synthase, brain [K13240; EC 1.14.13.39]
  bmpr1ba (117472399): bone morphogenetic protein receptor type-1B [K13578; EC 2.7.11.30]
  bmpr1bb (117476272): LOW QUALITY PROTEIN: bone morphogenetic protein receptor, type IBb [K13578; EC 2.7.11.30]
  igf2b (117491476): insulin-like growth factor 2b [K13769]
  si:ch211-254p10.2 (117480512): solute carrier family 40 (iron-regulated transporter), member 1 [K14685]
  slc40a1 (117485696): solute carrier family 40 (iron-regulated transporter), member 1 [K14685]
  117490258: ferroxidase HEPHL1-like [K14735; EC 1.16.3.1]
  pdyn (117483690): proenkephalin B (prodynorphin) [K15840]
  si:ch73-335l21.1 (117488102): LOW QUALITY PROTEIN: insulin receptor substrate 1-B [K16172]
  si:ch211-284e13.4 (117490546): insulin receptor substrate 1-B [K16172]
  smad5 (117475137): mothers against decapentaplegic homolog 5 [K16790]
  smad9 (117490709): mothers against decapentaplegic homolog 9 [K16791]
  dio2 (117486325): type II iodothyronine deiodinase [K17904; EC 1.21.99.4]
  prkg2 (117472906): cGMP-dependent protein kinase 2 [K19477; EC 2.7.11.12]
  117492035: cGMP-dependent protein kinase 2 [K19477; EC 2.7.11.12]
  prkg3 (117492241): cGMP-dependent protein kinase 1 isoform X1 [K19477; EC 2.7.11.12]
  117489223: parathyroid hormone-related protein-like [K22608]
  117480496: hepcidin [K23106]
  hamp (117500507): hepcidin-1 [K23106]
  ucn1 (117475025): urocortin [K23142]
